Pathway: Ubiquinone and other terpenoid-quinone biosynthesis - Lysobacter capsici
KEGG pathway lcp00130
Organism: Lysobacter capsici (Prokaryotes > Bacteria > other Gammaproteobacteria > Lysobacter)
The steps and any description are KEGG's general ones. This genome's genes are matched to them by orthology.
Class: Metabolism > Metabolism of cofactors and vitamins

Ubiquinone (UQ), also called coenzyme Q, and plastoquinone (PQ) are electron carriers in oxidative phosphorylation and photosynthesis, respectively. The quinoid nucleus of ubiquinone is derived from the shikimate pathway; 4-hydroxybenzoate is directly formed from chorismate in bacteria, while it can be formed from either chorismate or tyrosine in yeast. The following biosynthesis of terpenoid moiety involves reactions of prenylation, decarboxylation, and three hydroxylations alternating with three methylations. The order of these reactions are somewhat different between bacteria and yeast. Phylloquinone (vitamin K1), menaquinone (vitamin K2), and tocopherol (vitamin E) are fat-soluble vitamins. Phylloquinone is a compound present in all photosynthetic plants serving as a cofactor for photosystem I-mediated electron transport. Menaquinone is an obligatory component of the electron-transfer pathway in bacteria.

## Ubiquinone biosynthesis, prokaryotes, chorismate (+ polyprenyl-PP) => ubiquinol (module M00117, partly present)
(1) Chorismate <=> 4-Hydroxybenzoate. 4-Hydroxybenzoate + Pyruvate <=> Chorismate (R01302, EC 4.1.3.40). Catalysed by chorismate lyase / 3-hydroxybenzoate synthase: LC55x_5095.
(2) 4-Hydroxybenzoate + all-trans-Polyprenyl diphosphate => 4-Hydroxy-3-polyprenylbenzoate. all-trans-Polyprenyl diphosphate + 4-Hydroxybenzoate <=> 4-Hydroxy-3-polyprenylbenzoate + Diphosphate (R05000, EC 2.5.1.39). Catalysed by 4-hydroxybenzoate polyprenyltransferase: ubiA (LC55x_5255).
(3) 4-Hydroxy-3-polyprenylbenzoate => 2-Polyprenylphenol. Reaction R04985. No gene is listed for this step.
(4) 2-Polyprenylphenol => 2-Polyprenyl-6-hydroxyphenol. Reaction R08768. No gene is listed for this step.
(5) 2-Polyprenyl-6-hydroxyphenol => 2-Polyprenyl-6-methoxyphenol. 2-Polyprenyl-6-hydroxyphenol + S-Adenosyl-L-methionine <=> 2-Polyprenyl-6-methoxyphenol + S-Adenosyl-L-homocysteine (R08769, EC 2.1.1.222). Catalysed by 2-polyprenyl-6-hydroxyphenyl methylase / 3-demethylubiquinone-9 3-methyltransferase: ubiG (LC55x_3326).
(6) 2-Polyprenyl-6-methoxyphenol => 2-Methoxy-6-all-trans-polyprenyl-1,4-benzoquinol. 2-Polyprenyl-6-methoxyphenol + Oxygen <=> 2-Methoxy-6-all-trans-polyprenyl-1,4-benzoquinol + H2O (R12658, EC 1.14.13.-). Catalysed by 2-octaprenyl-6-methoxyphenol hydroxylase: LC55x_4086.
(7) 2-Methoxy-6-all-trans-polyprenyl-1,4-benzoquinol => 5-Methoxy-2-methyl-3-(all-trans-polyprenyl)benzene-1,4-diol. S-Adenosyl-L-methionine + 2-Methoxy-6-all-trans-polyprenyl-1,4-benzoquinol <=> S-Adenosyl-L-homocysteine + 5-Methoxy-2-methyl-3-(all-trans-polyprenyl)benzene-1,4-diol (R09737, EC 2.1.1.201). Catalysed by demethylmenaquinone methyltransferase / 2-methoxy-6-polyprenyl-1,4-benzoquinol methylase: ubiE (LC55x_4677).
(8) 5-Methoxy-2-methyl-3-(all-trans-polyprenyl)benzene-1,4-diol => 3-Demethylubiquinol. 5-Methoxy-2-methyl-3-(all-trans-polyprenyl)benzene-1,4-diol + Reduced acceptor + Oxygen <=> 3-Demethylubiquinol + Acceptor + H2O (R12067, EC 1.14.99.60). Catalysed by 3-demethoxyubiquinol 3-hydroxylase: LC55x_4085; 3-demethoxyubiquinol 3-hydroxylase: LC55x_4401.
(9) 3-Demethylubiquinol => Ubiquinol. S-Adenosyl-L-methionine + 3-Demethylubiquinol <=> S-Adenosyl-L-homocysteine + Ubiquinol (R12657, EC 2.1.1.64). Catalysed by 2-polyprenyl-6-hydroxyphenyl methylase / 3-demethylubiquinone-9 3-methyltransferase: ubiG.

## Further reactions
- Chorismate <=> Isochorismate (R01717, EC 5.4.4.2). Catalysed by isochorismate synthase: dhbC (LC55x_2739).
- 1,4-Dihydroxy-2-naphthoyl-CoA => 1,4-Dihydroxy-2-naphthoate. 1,4-Dihydroxy-2-naphthoyl-CoA + H2O <=> 1,4-Dihydroxy-2-naphthoate + CoA (R07262, EC 3.1.2.28). Catalysed by 1,4-dihydroxy-2-naphthoyl-CoA hydrolase: LC55x_0158.
- Demethylmenaquinol => Menaquinol. Demethylmenaquinol + S-Adenosyl-L-methionine <=> Menaquinol + S-Adenosyl-L-homocysteine (R09736, EC 2.1.1.163). Catalysed by demethylmenaquinone methyltransferase / 2-methoxy-6-polyprenyl-1,4-benzoquinol methylase: ubiE.
- Phylloquinone => Phylloquinol. Phylloquinone + NADH + H+ <=> Phylloquinol + NAD+ (R03816, EC 1.6.5.2). Catalysed by NAD(P)H dehydrogenase (quinone): LC55x_5621, LC55x_0282; NAD(P)H dehydrogenase (quinone): wrbA (LC55x_3996), wrbA (LC55x_1210).
- Links 2-Polyprenyl-3-methyl-6-methoxy-1,4-benzoquinone and 2-Polyprenyl-3-methyl-5-hydroxy-6-methoxy-1,4-benzoquinone. 2-Polyprenyl-3-methyl-6-methoxy-1,4-benzoquinone + Reduced acceptor + Oxygen <=> 2-Polyprenyl-3-methyl-5-hydroxy-6-methoxy-1,4-benzoquinone + Acceptor + H2O (R08775, EC 1.14.13.-). Catalysed by 3-demethoxyubiquinol 3-hydroxylase: LC55x_4085; 3-demethoxyubiquinol 3-hydroxylase: LC55x_4401.
- Menaquinone => Menaquinol. Menaquinone + H+ + NADH <=> Menaquinol + NAD+ (R02964, EC 1.6.5.2). Catalysed by NAD(P)H dehydrogenase (quinone): LC55x_5621, LC55x_0282; NAD(P)H dehydrogenase (quinone): wrbA.
- 3-(4-Hydroxyphenyl)pyruvate => Homogentisate. 3-(4-Hydroxyphenyl)pyruvate + Oxygen <=> Homogentisate + CO2 (R02521, EC 1.13.11.27). Catalysed by 4-hydroxyphenylpyruvate dioxygenase: hppD (LC55x_4437).
- 2-Polyprenyl-6-methoxyphenol + Oxygen <=> 2-Polyprenyl-6-methoxy-1,4-benzoquinone + H2O (R08773, EC 1.14.13.-). Catalysed by 2-octaprenyl-6-methoxyphenol hydroxylase: LC55x_4086.
- 2-Polyprenyl-6-methoxy-1,4-benzoquinone + S-Adenosyl-L-methionine <=> 2-Polyprenyl-3-methyl-6-methoxy-1,4-benzoquinone + S-Adenosyl-L-homocysteine (R08774). Catalysed by demethylmenaquinone methyltransferase / 2-methoxy-6-polyprenyl-1,4-benzoquinol methylase: ubiE.

## Compounds on the reference map, across all species
L-Tyrosine; 4-Hydroxybenzoate; p-Coumaroyl-CoA; Chorismate; Geranyl diphosphate; Geranylgeranyl diphosphate; Ubiquinol; Ubiquinone; trans-Cinnamate; Homogentisate; 4-Coumarate; Menaquinone; Isochorismate; 3-(4-Hydroxyphenyl)pyruvate; Phylloquinone; alpha-Tocopherol; gamma-Tocopherol; 2-Succinylbenzoate; 4-Hydroxybenzoyl-CoA; 2-Succinylbenzoyl-CoA; Phylloquinol; 1,4-Dihydroxy-2-naphthoate; (R)-3-(4-Hydroxyphenyl)lactate; 4-(beta-D-Glucosyloxy)benzoate; all-trans-Nonaprenyl diphosphate; Phytyl diphosphate; 2-Polyprenylphenol; (1R,6R)-6-Hydroxy-2-succinylcyclohexa-2,4-diene-1-carboxylate; Menaquinol; all-trans-Polyprenyl diphosphate; 4-Hydroxy-3-polyprenylbenzoate; Vitamin K1 epoxide; Spirodilactone; Geranylhydroquinone; 2-Phytyl-1,4-naphthoquinone; delta-Tocopherol; beta-Tocopherol; alpha-Tocotrienol; beta-Tocotrienol; gamma-Tocotrienol; delta-Tocotrienol; 1,4-Dihydroxy-2-naphthoyl-CoA; 2-Methyl-6-phytylquinol; 2,3-Dimethyl-5-phytylquinol; 2-Succinyl-5-enolpyruvyl-6-hydroxy-3-cyclohexene-1-carboxylate; Plastoquinol-9; Futalosine; Dehypoxanthine futalosine; Cyclic dehypoxanthine futalosine; 1,4-Dihydroxy-6-naphthoate; Shikonin; 2-Polyprenyl-6-hydroxyphenol; 2-Polyprenyl-6-methoxyphenol; 3,4-Dihydroxy-5-polyprenylbenzoate; 3-Methoxy-4-hydroxy-5-polyprenylbenzoate; 2-Polyprenyl-3-methyl-6-methoxy-1,4-benzoquinone; 2-Polyprenyl-3-methyl-5-hydroxy-6-methoxy-1,4-benzoquinone; 2-Methyl-6-solanyl-1,4-benzoquinol; Geranyl-hydroxybenzoate; 3''-Hydroxy-geranylhydroquinone; Deoxyshikonin; Dihydroechinofuran; Dihydroshikonofuran; Demethylmenaquinol; 2-Methoxy-6-all-trans-polyprenyl-1,4-benzoquinol; 5-Methoxy-2-methyl-3-(all-trans-polyprenyl)benzene-1,4-diol; 2,3-Epoxymenaquinone; 6-Geranylgeranyl-2-methylbenzene-1,4-diol; 6-Geranylgeranyl-2,3-dimethylbenzene-1,4-diol; 3-[(1-Carboxyvinyl)oxy]benzoate; 6-Amino-6-deoxyfutalosine; Demethylphylloquinol; 3-Demethylubiquinol; 2-Carboxy-1,4-naphthoquinone

## Related pathways
- Oxidative phosphorylation; Phenylalanine, tyrosine and tryptophan biosynthesis; Terpenoid backbone biosynthesis
